# Exopolysaccharide biosynthesis - Lutimonas zeaxanthinifaciens
KEGG pathway luy00543
Organism: Lutimonas zeaxanthinifaciens (Prokaryotes > Bacteria > Bacteroidota > Lutimonas)
Derived from the reference map by orthology, which does not show that the pathway is active here.
Class: Metabolism > Glycan biosynthesis and metabolism

Extracellular polysaccharides or exopolysaccharides (EPS) are diverse macromolecules synthesized by microorganisms and secreted into the surrounding environment. Major parts of biofilms for bacterial communities are formed by exopolysaccharides, such as colonic acid, alginate, Psl polysaccharide, poly-N-acetyl-glucosamine and vibrio polysaccharide. Other examples of EPSs include amylovoran and stewartan in plant-pathogenic bacteria, as well as industrially used xanthan.

Genes:
* QZH61_02325: DapH/DapD/GlmU-related protein [K00640; EC 2.3.1.30]
* epsC (QZH61_12585): serine O-acetyltransferase EpsC [K00640; EC 2.3.1.30]
* QZH61_04270: acyltransferase [K16568]
